Na+-translocating NADH dehydrogenase in Bacteroides thetaiotaomicron VPI-5482

Genome GCF_000011065.1 (Bacteroidota); 5 of 7 orthologous groups present.

- NqrB, Na+-transporting NADH:ubiquinone oxidoreductase, subunit NqrB (COG1805; EC 7.2.1.1): BT_RS05855 (WP_008763477.1, 390 aa)
  a ubiquinone + n Na(+)(in) + NADH + H(+) = a ubiquinol + n Na(+)(out) + NAD(+)
- NqrC, Na+-transporting NADH:ubiquinone oxidoreductase, subunit NqrC (COG2869; EC 7.2.1.1): BT_RS05850 (WP_008765873.1, 224 aa)
  a ubiquinone + n Na(+)(in) + NADH + H(+) = a ubiquinol + n Na(+)(out) + NAD(+)
- NqrD, Na+-transporting NADH:ubiquinone oxidoreductase, subunit NqrD (COG1347; EC 7.2.1.1): BT_RS05845 (WP_008763479.1, 213 aa)
  a ubiquinone + n Na(+)(in) + NADH + H(+) = a ubiquinol + n Na(+)(out) + NAD(+)
- NqrE, Na+-transporting NADH:ubiquinone oxidoreductase, subunit NqrE (COG2209; EC 7.2.1.1): BT_RS05840 (WP_008763480.1, 208 aa)
  a ubiquinone + n Na(+)(in) + NADH + H(+) = a ubiquinol + n Na(+)(out) + NAD(+)
- NqrF, Na+-transporting NADH:ubiquinone oxidoreductase, subunit NqrF (COG2871; EC 7.2.1.1): BT_RS05835 (WP_008763481.1, 424 aa)
  a ubiquinone + n Na(+)(in) + NADH + H(+) = a ubiquinol + n Na(+)(out) + NAD(+)
Not found in this genome: NqrA (COG1726), NqrM (COG2991)
